Lipoprotein biosynthesis (signal peptide cleavage) in Paraburkholderia eburnea

Class: Protein modification. Proteins placed by automatic annotation (unreviewed entries).

Other members. Genes: lspA (B0G62_11521, A0A2S4M097)
